A KEGG organism pathway
Organism: Antarcticibacterium arcticum (Prokaryotes > Bacteria > Bacteroidota > Antarcticibacterium)
Genes are placed on KEGG's reference pathway by orthology. The organism may not use every step.

## Reactions
Trinitrotoluene => 4-Hydroxylamino-2,6-dinitrotoluene. Trinitrotoluene + 2 NADPH + 2 H+ <=> 4-Hydroxylamino-2,6-dinitrotoluene + 2 NADP+ + H2O (R08014, EC 1.-.-.-). Catalysed by N-ethylmaleimide reductase: FK178_04010.
Trinitrotoluene => 4-Hydroxylamino-2,6-dinitrotoluene. Trinitrotoluene + 2 NADH + 2 H+ <=> 4-Hydroxylamino-2,6-dinitrotoluene + 2 NAD+ + H2O (R08017, EC 1.-.-.-). Catalysed by N-ethylmaleimide reductase: FK178_04010.
Trinitrotoluene => 2-Hydroxylamino-4,6-dinitrotoluene. Trinitrotoluene + 2 NADH + 2 H+ <=> 2-Hydroxylamino-4,6-dinitrotoluene + 2 NAD+ + H2O (R08042, EC 1.-.-.-). Catalysed by N-ethylmaleimide reductase: FK178_04010.

The pathway described above: Nitrotoluene degradation - Antarcticibacterium arcticum
KEGG pathway anp00633
Class: Metabolism > Xenobiotics biodegradation and metabolism
